EMBL GEMs Amphibacillus marinus CGMCC 1 10434: Oxidative Phosphorylation
Organism: Amphibacillus marinus CGMCC 1 10434
12 reactions and 9 genes.
The model file names no subsystems; reactions are grouped by the subsystem or pathway that their identifiers have in BiGG, VMH, KEGG or MetaCyc, so a group may be only a fragment of its pathway.

1. Calcium transport via ABC system, EC 3.6.3.8
   ATP [cytosol] + H2O [cytosol] + Calcium [extracellular space] => ADP [cytosol] + Calcium [cytosol] + H+ [cytosol] + Phosphate [cytosol]
   Genes: WP_091498862.1

2. Glycerol-3-phosphate dehydrogenase (ubiquinone-8)
   Glycerol 3-phosphate + Ubiquinone-8 => Dihydroxyacetone phosphate + Ubiquinol-8  (cytosol)
   Genes: WP_091499359.1

3. Glycerol-3-phosphate dehydrogenase (menaquinone-8)
   Glycerol 3-phosphate + Menaquinone 8 => Dihydroxyacetone phosphate + Menaquinol 8  (cytosol)
   Genes: WP_091499359.1

4. L-Lactate dehydrogenase (ubiquinone), EC 1.1.2.3
   L-Lactate + Ubiquinone-8 => Pyruvate + Ubiquinol-8  (cytosol)
   Genes: WP_091496466.1

5. L-Lactate dehydrogenase (menaquinone), EC 1.1.2.3
   L-Lactate + Menaquinone 8 => Menaquinol 8 + Pyruvate  (cytosol)
   Genes: WP_091496466.1

6. NADPH Quinone Reductase (Ubiquinone-8)
   H+ + NADPH + Ubiquinone-8 => NADP+ + Ubiquinol-8  (cytosol)
   Genes: WP_091496525.1

7. NADPH Quinone Reductase (Menaquinone-8)
   H+ + Menaquinone 8 + NADPH => Menaquinol 8 + NADP+  (cytosol)
   Genes: WP_091496525.1

8. NAD transhydrogenase, EC 1.6.1.3
   NAD+ + NADPH => NADH + NADP+  (cytosol)
   Genes: WP_091499955.1

9. Thioredoxin reductase (NADPH), EC 1.8.1.9
   H+ + NADPH + Oxidized thioredoxin => NADP+ + Reduced thioredoxin  (cytosol)
   Genes: WP_091495473.1 or WP_091496440.1 or WP_091499364.1 or WP_091499513.1

10. Dimethyl sulfoxide reductase (Demethylmenaquinol 8)
   2-Demethylmenaquinol 8 [cytosol] + Dimethyl sulfoxide [extracellular space] => 2-Demethylmenaquinone 8 [cytosol] + Dimethyl sulfide [extracellular space] + H2O [extracellular space]

11. Glycerol-3-phosphate dehydrogenase (demethylmenaquinone-8), EC 1.1.99.5
   2-Demethylmenaquinone 8 + Glycerol 3-phosphate => 2-Demethylmenaquinol 8 + Dihydroxyacetone phosphate  (cytosol)
   Genes: WP_091499359.1

12. NADPH Quinone Reductase (2-Demethylmenaquinone-8)
   2-Demethylmenaquinone 8 + H+ + NADPH => 2-Demethylmenaquinol 8 + NADP+  (cytosol)
   Genes: WP_091496525.1